A KEGG organism pathway
Organism: Phoxinus phoxinus (Eurasian minnow)
Genes are placed on KEGG's reference pathway by orthology. The organism may not use every step.
Only part of this genome's gene assignments is listed here.

Reaction sequence 1 (genes listed for only part of it):
(1) Ethanolamine => Ethanolamine phosphate. ATP + Ethanolamine <=> ADP + Ethanolamine phosphate (R01468, EC 2.7.1.82). Catalysed by choline/ethanolamine kinase: chka (307002708), chkb (307003251).
(2) Ethanolamine phosphate => CDP-ethanolamine. CTP + Ethanolamine phosphate <=> Diphosphate + CDP-ethanolamine (R02038, EC 2.7.7.14). Catalysed by ethanolamine-phosphate cytidylyltransferase: pcyt2 (306987759), LOC306997105 (306997105).
(3) CDP-ethanolamine => Phosphatidylethanolamine. Reaction R02057.

Reaction sequence 2 (genes listed for only part of it):
(1) Choline => Choline phosphate. ATP + Choline <=> ADP + Choline phosphate (R01021, EC 2.7.1.32). Catalysed by choline/ethanolamine kinase: chka, chkb.
(2) Choline phosphate => CDP-choline. CTP + Choline phosphate <=> Diphosphate + CDP-choline (R01890, EC 2.7.7.15). Catalysed by choline-phosphate cytidylyltransferase: pcyt1bb (306984594), pcyt1ba (306992532), pcyt1aa (306999444), pcyt1ab (307003500).
(3) CDP-choline => Phosphatidylcholine. Reaction R01321.

Further reactions:
  Acetylcholine => Choline. Acetylcholine + H2O <=> Choline + Acetate (R01026, EC 3.1.1.7). Catalysed by acetylcholinesterase: ache (306994428).
  Phosphatidylcholine => Phosphatidate. Phosphatidylcholine + H2O <=> Phosphatidate + Choline (R01310, EC 3.1.4.4). Catalysed by phospholipase D3/4: pld3 (307003048).
  Phosphatidate => 1,2-Diacyl-sn-glycerol. Phosphatidate + H2O <=> 1,2-Diacyl-sn-glycerol + Orthophosphate (R02239, EC 3.1.3.4). Catalysed by phospholipid phosphatase: plpp2b (306987694), plpp1a (306991240), ppap2d (306994562), plpp2a (306998619), plpp1b (307011198), plpp3 (307012777); phosphatidate phosphatase LPIN: lpin1b (306983944), lpin2 (306998855), LOC307006704 (307006704), lpin1a (307009040).
  Phosphatidylcholine => 1-Acyl-sn-glycero-3-phosphocholine. Phosphatidylcholine + H2O <=> 1-Acyl-sn-glycero-3-phosphocholine + Fatty acid (R01315, EC 3.1.1.4). Catalysed by secretory phospholipase A2: pla2g3 (306992034), pla2g12a (307000963), pla2g10 (307002094), pla2g1b (307011121); phospholipase B1, membrane-associated: LOC306983465 (306983465), plb1 (307008908); cytosolic phospholipase A2: pla2g4ab (306983340), pla2g4aa (306999576); calcium-independent phospholipase A2: pla2g6 (306987686).
  1-Acyl-sn-glycero-3-phosphocholine => Phosphatidylcholine. Acyl-CoA + 1-Acyl-sn-glycero-3-phosphocholine <=> CoA + Phosphatidylcholine (R01318, EC 2.3.1.23). Catalysed by lysophospholipid acyltransferase: lpcat4 (306993150).
  1-Acyl-sn-glycero-3-phosphocholine => sn-Glycero-3-phosphocholine. 1-Acyl-sn-glycero-3-phosphocholine + H2O <=> sn-Glycero-3-phosphocholine + Fatty acid (R02746, EC 3.1.1.5). Catalysed by lysophospholipase III: pla2g15 (306994168); phospholipase B1, membrane-associated: LOC306983465, plb1; lysophospholipid hydrolase: pnpla7a (306984433), pnpla7b (306996215), pnpla6 (306999999).
  sn-Glycero-3-phosphocholine => sn-Glycerol 3-phosphate + Choline. sn-Glycero-3-phosphocholine + H2O <=> Choline + sn-Glycerol 3-phosphate (R01030, EC 3.1.4.2). Catalysed by glycerophosphocholine phosphodiesterase: gdpd5b (306996569).
  Glycerone phosphate => Acylglycerone phosphate. Acyl-CoA + Glycerone phosphate <=> CoA + Acylglycerone phosphate (R01013, EC 2.3.1.42). Catalysed by glyceronephosphate O-acyltransferase: gnpat2 (306983856), gnpat (307012433).
  1-Acyl-sn-glycerol 3-phosphate => Phosphatidate. Phosphatidate + CoA <=> 1-Acyl-sn-glycerol 3-phosphate + Acyl-CoA (R02241, EC 2.3.1.51). Catalysed by lysocardiolipin and lysophospholipid acyltransferase: lclat1 (307010375); lysophosphatidic acid acyltransferase / lysophosphatidylinositol acyltransferase: agpat3 (307000914), agpat4 (307010498).
  2-Acyl-sn-glycero-3-phosphocholine => sn-Glycero-3-phosphocholine. 2-Acyl-sn-glycero-3-phosphocholine + H2O <=> sn-Glycero-3-phosphocholine + Fatty acid (R02747, EC 3.1.1.5). Catalysed by lysophospholipase II: lypla2 (306986562); phospholipase B1, membrane-associated: LOC306983465, plb1; lysophospholipid hydrolase: pnpla7a, pnpla7b, pnpla6.
  Phosphatidylethanolamine => Phosphatidate. Phosphatidylethanolamine + H2O <=> Ethanolamine + Phosphatidate (R02051, EC 3.1.4.4). Catalysed by phospholipase D3/4: pld3.
  Phosphatidylethanolamine => Ethanolamine phosphate + 1,2-Diacyl-sn-glycerol. Phosphatidylethanolamine + H2O <=> 1,2-Diacyl-sn-glycerol + Ethanolamine phosphate (R02052, EC 3.1.4.62). Catalysed by sphingomyelin synthase / ceramide phosphoethanolamine synthase / phosphatidylethanolamine phospholipase C: sgms1b (306989356), sgms2a (306999813), sgms1a (307009757); ceramide phosphoethanolamine synthase / phosphatidylethanolamine phospholipase C: LOC307009155 (307009155).
  Phosphatidylethanolamine => 1-Acyl-sn-glycero-3-phosphoethanolamine. Phosphatidylethanolamine + H2O <=> 1-Acyl-sn-glycero-3-phosphoethanolamine + Fatty acid (R02053, EC 3.1.1.4). Catalysed by secretory phospholipase A2: pla2g3, pla2g12a, pla2g10, pla2g1b; phospholipase B1, membrane-associated: LOC306983465, plb1; cytosolic phospholipase A2: pla2g4ab, pla2g4aa; calcium-independent phospholipase A2: pla2g6.
  1-Acyl-sn-glycero-3-phosphoethanolamine => sn-Glycero-3-phosphoethanolamine. 1-Acyl-sn-glycero-3-phosphoethanolamine + H2O <=> Fatty acid + sn-Glycero-3-phosphoethanolamine (R03416, EC 3.1.1.5). Catalysed by phospholipase B1, membrane-associated: LOC306983465, plb1; lysophospholipid hydrolase: pnpla7a, pnpla7b, pnpla6.
  sn-Glycero-3-phosphoethanolamine => Ethanolamine + sn-Glycerol 3-phosphate. sn-Glycero-3-phosphoethanolamine + H2O <=> Ethanolamine + sn-Glycerol 3-phosphate (R01470, EC 3.1.4.2). Catalysed by glycerophosphocholine phosphodiesterase: gdpd5b.
  1-Acyl-sn-glycero-3-phosphoethanolamine => Phosphatidylethanolamine. Phosphatidylethanolamine + CoA <=> 1-Acyl-sn-glycero-3-phosphoethanolamine + Acyl-CoA (R04480, EC 2.3.1.23). Catalysed by lysophospholipid acyltransferase: lpcat4.
  2-Acyl-sn-glycero-3-phosphoethanolamine => sn-Glycero-3-phosphoethanolamine. 2-Acyl-sn-glycero-3-phosphoethanolamine + H2O <=> Fatty acid + sn-Glycero-3-phosphoethanolamine (R03417, EC 3.1.1.5). Catalysed by lysophospholipase II: lypla2; phospholipase B1, membrane-associated: LOC306983465, plb1; lysophospholipid hydrolase: pnpla7a, pnpla7b, pnpla6.
  Monolysocardiolipin => Cardiolipin. Acyl-CoA + Monolysocardiolipin <=> CoA + Cardiolipin (R09037, EC 2.3.1.-). Catalysed by lysocardiolipin and lysophospholipid acyltransferase: lclat1.
  1-Acylglycerophosphoinositol => 1-Phosphatidyl-D-myo-inositol. Acyl-CoA + 1-Acylglycerophosphoinositol <=> CoA + 1-Phosphatidyl-D-myo-inositol (R09034, EC 2.3.1.-). Catalysed by lysocardiolipin and lysophospholipid acyltransferase: lclat1; lysophospholipid acyltransferase 7: mboat7 (307005028); lysophosphatidic acid acyltransferase / lysophosphatidylinositol acyltransferase: agpat3, agpat4.
  1-Acyl-sn-glycero-3-phosphoserine => Phosphatidylserine. Acyl-CoA + 1-Acyl-sn-glycero-3-phosphoserine <=> CoA + Phosphatidylserine (R09035, EC 2.3.1.-). Catalysed by lysophospholipid acyltransferase: lpcat4.
  1-Acyl-sn-glycero-3-phosphoglycerol => Phosphatidylglycerol. Acyl-CoA + 1-Acyl-sn-glycero-3-phosphoglycerol <=> CoA + Phosphatidylglycerol (R09036, EC 2.3.1.-). Catalysed by lysophospholipid acyltransferase: lpcat4; lysocardiolipin and lysophospholipid acyltransferase: lclat1; lysophosphatidylglycerol acyltransferase 1: lpgat1 (306983703).

The pathway described above: Glycerophospholipid metabolism - Phoxinus phoxinus (Eurasian minnow)
KEGG pathway pphx00564
Class: Metabolism > Lipid metabolism

Modules complete in this genome:
  Phosphatidylethanolamine (PE) biosynthesis, ethanolamine => PE (M00092)
